Respiration in Moraxella catarrhalis BC1
Subsystem of AGORA2 Moraxella catarrhalis BC1, a genome-scale metabolic model of Moraxella catarrhalis BC1, version 2.01. It holds 14 reactions and 10 genes.
Reactions are grouped by the subsystem they have in other AGORA2 strains.

- ADP [cytoplasm] + 4 H+ [periplasm] + phosphate [cytoplasm] -> ATP [cytoplasm] + H2O [cytoplasm] + 3 H+ [cytoplasm]. ATP synthase (four protons for one ATP), periplasmatic, no gene assigned.
- 2 Ferrocytochrome C + 2 H+ + 0.5 O2 -> 2 Ferricytochrome c + H2O in the cytoplasm. cytochrome-c oxidase (2 protons) (EC 1.9.3.1), encoded by E9Q_RS04920 or E9Q_RS04915 or E9Q_RS04910 or E9Q_RS04905. MetaNetX MNXR68605.
- 4 H+ [cytoplasm] + Menaquinol 8 [cytoplasm] + 0.5 O2 [cytoplasm] -> H2O [cytoplasm] + 4 H+ [periplasm] + Menaquinone 8 [cytoplasm]. Cytochrome oxidase, proton pump (Menaquinol), periplasmatic, no gene assigned.
- 2 H+ [cytoplasm] + Menaquinol 8 [cytoplasm] + 0.5 O2 [cytoplasm] -> H2O [cytoplasm] + 2 H+ [periplasm] + Menaquinone 8 [cytoplasm]. cytochrome oxidase bd (menaquinol-8: 2 protons), periplasmatic, no gene assigned.
- 2 H+ [cytoplasm] + 0.5 O2 [cytoplasm] + Ubiquinol-8 [cytoplasm] -> H2O [cytoplasm] + 2 H+ [periplasm] + Ubiquinone-8 [cytoplasm]. cytochrome oxidase bd (ubiquinol-8: 2 protons), periplasmatic, no gene assigned.
- H+ + NADH + Riboflavin -> NAD+ + Reduced riboflavin in the cytoplasm. flavin reductase (NAD) (EC 1.5.1.36, 1.5.1.41), encoded by E9Q_RS07730. MetaNetX MNXR82867.
- Reduced ferredoxin + NADP+ <-> Oxidized ferredoxin + H+ + NADPH in the cytoplasm. ferredoxin oxidoreductase (EC 1.18.1.2), encoded by WP_003659474.1 or E9Q_RS04155 or E9Q_RS05120 or DQN50_RS02235. MetaNetX MNXR2293.
- Hydrogen [cytoplasm] + 2 H+ [cytoplasm] + Ubiquinone-8 [cytoplasm] -> 2 H+ [periplasm] + Ubiquinol-8 [cytoplasm]. hydrogenase (ubiquinone-8: 2 protons), periplasmatic, no gene assigned.
- 4.5 H+ [cytoplasm] + NADH [cytoplasm] + Ubiquinone-8 [cytoplasm] -> 3.5 H+ [periplasm] + NAD+ [cytoplasm] + Ubiquinol-8 [cytoplasm]. NADH dehydrogenase (ubiquinone-8 & 3.5 protons), periplasmatic, no gene assigned.
- 2 H+ [periplasm] + Menaquinol 8 [cytoplasm] + 2 Nitrite [periplasm] -> 2 H2O [periplasm] + Menaquinone 8 [cytoplasm] + 2 Nitric oxide [periplasm]. NO-forming nitrite reductase, copper containing (Menaquinol), periplasmatic, no gene assigned.
- 2 H+ [periplasm] + 2 Nitrite [periplasm] + Ubiquinol-8 [cytoplasm] -> 2 H2O [periplasm] + 2 Nitric oxide [periplasm] + Ubiquinone-8 [cytoplasm]. NO-forming nitrite reductase, copper containing (Ubiquinol), periplasmatic, no gene assigned.
- 2 H+ [cytoplasm] + Nitrate [cytoplasm] + Ubiquinol-8 [cytoplasm] -> H2O [cytoplasm] + 2 H+ [periplasm] + Nitrite [cytoplasm] + Ubiquinone-8 [cytoplasm]. Nitrate reductase (Ubiquinol-8), periplasmatic, no gene assigned.
- 2 H+ [cytoplasm] + Menaquinol 8 [cytoplasm] + Nitrate [cytoplasm] -> H2O [cytoplasm] + 2 H+ [periplasm] + Menaquinone 8 [cytoplasm] + Nitrite [cytoplasm]. Nitrate reductase (Menaquinol-8), periplasmatic, no gene assigned.
- Glycerol 3-phosphate + Chinone <-> Dihydroxyacetone phosphate + Hydroquinone in the cytoplasm. sn-glycerol 3-phosphate:quinone oxidoreductase, encoded by DQN50_RS04070.

Genes: E9Q_RS04920, E9Q_RS04915, E9Q_RS04910, E9Q_RS04905, E9Q_RS07730, WP_003659474.1, E9Q_RS04155, E9Q_RS05120, DQN50_RS02235, DQN50_RS04070